Regulon: PH01000241G1400 targets
Species: Phyllostachys heterocycla
Database: PlantRegMap
Method: promoter scan with the factor's binding motif, no further support

Genes with the motif in their promoter (747):
PH01000935G0190 PH01001508G0160 PH01000815G0540 PH01003657G0170 PH01005516G0020 PH01001504G0340 PH01000053G1120 PH01001596G0130 PH01000905G0340 PH01000784G0520 PH01003318G0040 PH01003114G0070 PH01000683G0690 PH01003062G0200 PH01000632G0300 PH01000142G0500 PH01000658G0290 PH01004923G0080 PH01001655G0220 PH01000109G0110 PH01000023G1420 PH01000124G0720 PH01000639G0480 PH01000152G0910 PH01000164G0160
PH01000045G0490 PH01000371G0360 PH01000040G2010 PH01000153G0430 PH01002032G0210 PH01163051G0010 PH01000558G0510 PH01000313G0880 PH01004430G0040 PH01001170G0310 PH01001047G0120 PH01000666G0700 PH01001655G0060 PH01000072G0330 PH01001228G0150 PH01000511G0330 PH01251073G0010 PH01000217G0400 PH01001170G0330 PH01001035G0550 PH01009819G0010 PH01000583G0590 PH01000984G0530 PH01001358G0290 PH01000702G0670
PH01000248G0640 PH01002954G0110 PH01000921G0340 PH01000015G0540 PH01001650G0470 PH01002027G0250 PH01000940G0480 PH01000402G0380 PH01002067G0020 PH01000921G0350 PH01002540G0270 PH01000791G0090 PH01003584G0150 PH01000200G0640 PH01002417G0210 PH01001339G0220 PH01260580G0010 PH01000468G0770 PH01000018G0810 PH01002364G0110 PH01000562G0230 PH01001811G0230 PH01000640G0330 PH01000154G1520 PH01000138G0790
PH01001194G0330 PH01001491G0350 PH01003460G0160 PH01002169G0300 PH01000409G0080 PH01000207G1070 PH01000784G0620 PH01000910G0650 PH01002711G0030 PH01002550G0070 PH01000020G0960 PH01000026G1880 PH01000552G0430 PH01000309G1140 PH01001782G0180 PH01004335G0060 PH01002814G0160 PH01243276G0010 PH01002996G0020 PH01000229G0860 PH01000248G0210 PH01002656G0030 PH01005842G0030 PH01001592G0470 PH01001752G0160
PH01000106G0210 PH01000163G0950 PH01002100G0130 PH01004024G0040 PH01002002G0220 PH01004448G0020 PH01000076G0280 PH01000199G1040 PH01001450G0190 PH01000063G0370 PH01000391G0480 PH01003264G0110 PH01003849G0120 PH01004799G0020 PH01000042G0300 PH01000077G0060 PH01001692G0140 PH01004976G0010 PH01000170G1250 PH01000000G2620 PH01002182G0120 PH01000070G0250 PH01000104G1330 PH01000094G0210 PH01003807G0140
PH01000817G0470 PH01000152G0640 PH01000267G0950 PH01000090G0190 PH01000336G1160 PH01001302G0050 PH01000524G0520 PH01003999G0060 PH01000301G0700 PH01003109G0250 PH01000004G0220 PH01000053G1530 PH01001917G0240 PH01004760G0040 PH01000856G0720 PH01000031G1410 PH01000986G0460 PH01001544G0190 PH01007960G0010 PH01000142G0440 PH01001868G0360 PH01002187G0150 PH01000451G0070 PH01000918G0710 PH01000466G0900
PH01000927G0530 PH01000095G0600 PH01000973G0500 PH01000070G1370 PH01002110G0070 PH01000834G0140 PH01006223G0050 PH01000498G0450 PH01000188G1330 PH01000863G0720 PH01000751G0410 PH01000156G0830 PH01000784G0210 PH01000429G0730 PH01000548G0700 PH01001160G0380 PH01003503G0210 PH01002245G0060 PH01001688G0440 PH01001155G0480 PH01004446G0100 PH01001520G0190 PH01000487G0400 PH01000107G1720 PH01002918G0100
PH01000069G1660 PH01004060G0040 PH01000433G0880 PH01000441G0420 PH01000818G0220 PH01003445G0110 PH01006594G0080 PH01001722G0060 PH01000674G0650 PH01000168G0530 PH01000706G0760 PH01000481G0790 PH01002828G0120 PH01001453G0020 PH01000029G0550 PH01000056G0490 PH01000158G0020 PH01003453G0070 PH01000458G0180 PH01000481G0070 PH01005362G0040 PH01001336G0150 PH01000778G0480 PH01001186G0310 PH01000516G0010
PH01001563G0310 PH01000828G0130 PH01000765G0110 PH01000108G0820 PH01005896G0050 PH01001725G0370 PH01000057G1110 PH01000803G0670 PH01004868G0060 PH01003192G0130 PH01000018G0750 PH01000171G0470 PH01003064G0210 PH01000619G0010 PH01000103G1450 PH01002626G0140 PH01002033G0160 PH01002891G0050 PH01000103G1200 PH01000360G0800 PH01000260G1120 PH01000026G1860 PH01000154G0910 PH01001496G0470 PH01000249G0400
PH01000890G0410 PH01001742G0110 PH01000022G0840 PH01000514G0770 PH01000051G1620 PH01003733G0100 PH01000034G1470 PH01000068G1310 PH01000519G0370 PH01000083G0650 PH01000698G0550 PH01004023G0160 PH01000997G0450 PH01001897G0360 PH01000553G0340 PH01002010G0120 PH01002396G0040 PH01003302G0210 PH01000678G0050 PH01000293G0320 PH01001357G0610 PH01000264G0040 PH01000377G0350 PH01003084G0080 PH01001272G0030
PH01000246G0470 PH01001180G0120 PH01000004G0260 PH01002754G0240 PH01000009G1680 PH01002087G0080 PH01000058G2000 PH01000549G0400 PH01002621G0030 PH01000932G0210 PH01000035G0630 PH01000348G0940 PH01003349G0090 PH01000835G0700 PH01001065G0050 PH01002367G0090 PH01002506G0250 PH01000083G1460 PH01006571G0030 PH01000184G1020 PH01001725G0360 PH01000122G0670 PH01000402G0540 PH01000538G0240 PH01001029G0270
PH01000707G0390 PH01000340G1150 PH01005559G0080 PH01000545G1010 PH01000409G0970 PH01001500G0060 PH01000498G0210 PH01003619G0110 PH01011042G0020 PH01005277G0050 PH01000121G1170 PH01047699G0010 PH01003295G0200 PH01002364G0040 PH01000331G0680 PH01000624G0540 PH01000900G0010 PH01001912G0140 PH01001197G0030 PH01000295G1040 PH01000005G3140 PH01001781G0050 PH01000890G0530 PH01002010G0210 PH01000211G0840
PH01003371G0200 PH01000036G1260 PH01001955G0240 PH01002518G0180 PH01000994G0360 PH01002442G0360 PH01003943G0160 PH01000471G0140 PH01001247G0380 PH01001023G0120 PH01000007G1960 PH01002618G0040 PH01000740G0160 PH01000161G0210 PH01001638G0130 PH01003893G0040 PH01001491G0060 PH01000585G0580 PH01001470G0150 PH01000970G0530 PH01002530G0010 PH01000177G0160 PH01000028G1170 PH01005027G0020 PH01000380G0730
PH01002540G0130 PH01001239G0300 PH01003289G0110 PH01000008G0920 PH01001031G0310 PH01003947G0030 PH01001713G0090 PH01033360G0010 PH01000213G0590 PH01001169G0670 PH01001360G0010 PH01000765G0010 PH01001513G0020 PH01000829G0310 PH01003981G0020 PH01001618G0260 PH01000520G0230 PH01000061G0380 PH01004739G0010 PH01005121G0010 PH01001957G0350 PH01000192G0340 PH01001584G0150 PH01003804G0120 PH01004455G0130
PH01002799G0090 PH01000365G0590 PH01000013G2600 PH01002858G0120 PH01000545G0600 PH01002819G0050 PH01002178G0110 PH01000979G0260 PH01000300G0510 PH01000752G0420 PH01004686G0010 PH01002082G0100 PH01001817G0090 PH01003853G0060 PH01001498G0470 PH01004590G0080 PH01002122G0040 PH01000126G0610 PH01000565G0230 PH01000276G0640 PH01003904G0070 PH01007432G0010 PH01001757G0260 PH01000250G0470 PH01000022G1910
PH01001707G0480 PH01000410G1030 PH01003483G0130 PH01000620G0360 PH01000901G0140 PH01001103G0370 PH01002240G0030 PH01001378G0110 PH01003190G0010 PH01000282G0670 PH01000044G1470 PH01002595G0200 PH01000510G0060 PH01165045G0010 PH01000057G1260 PH01002421G0260 PH01001621G0330 PH01000055G1360 PH01000183G0350 PH01002297G0180 PH01000857G0110 PH01000788G0330 PH01000665G0870 PH01001550G0390 PH01001326G0480
PH01000992G0320 PH01003446G0140 PH01002859G0180 PH01002482G0150 PH01000467G0760 PH01000328G0570 PH01004610G0150 PH01001228G0110 PH01001894G0150 PH01000001G2250 PH01000080G1450 PH01000118G0230 PH01001300G0390 PH01001463G0130 PH01003246G0070 PH01002853G0220 PH01000405G0640 PH01001281G0180 PH01003725G0090 PH01000047G0990 PH01001299G0500 PH01000802G0150 PH01000000G2970 PH01001722G0070 PH01000025G1710
PH01000282G0020 PH01001658G0200 PH01002747G0140 PH01003812G0050 PH01000836G0590 PH01000410G1040 PH01000935G0770 PH01001261G0490 PH01000191G0680 PH01000161G0560 PH01000322G0260 PH01000208G0510 PH01001386G0540 PH01000467G0650 PH01000620G0200 PH01000238G0110 PH01000451G0780 PH01003535G0170 PH01000215G0590 PH01001906G0290 PH01000706G0180 PH01003899G0020 PH01000890G0420 PH01001261G0560 PH01000341G0810
PH01002022G0200 PH01002022G0040 PH01000039G1400 PH01000167G0690 PH01000391G0470 PH01000235G0100 PH01000215G0810 PH01000001G1960 PH01000423G0430 PH01001239G0590 PH01000429G0400 PH01001445G0340 PH01000056G0750 PH01000157G0980 PH01000972G0320 PH01001392G0190 PH01002860G0040 PH01000115G1360 PH01000177G0570 PH01001848G0370 PH01000840G0130 PH01000645G0040 PH01000036G0110 PH01000014G0560 PH01001796G0260
PH01002526G0340 PH01000507G0130 PH01000528G0510 PH01002206G0170 PH01001296G0420 PH01000345G0560 PH01001845G0410 PH01003436G0100 PH01000090G1130 PH01000502G0120 PH01000642G0530 PH01000919G0360 PH01002954G0020 PH01004289G0040 PH01002059G0180 PH01000533G0780 PH01004889G0040 PH01000737G0340 PH01005110G0050 PH01000145G0830 PH01000153G0090 PH01001207G0140 PH01000838G0140 PH01000669G0720 PH01001798G0090
PH01003222G0150 PH01001339G0170 PH01000697G0800 PH01004308G0070 PH01000014G1190 PH01006702G0080 PH01000010G1020 PH01005750G0010 PH01001720G0060 PH01002238G0330 PH01000815G0250 PH01000160G0780 PH01000738G0130 PH01000669G0280 PH01000005G3020 PH01000025G0860 PH01004522G0070 PH01000264G0110 PH01000174G1240 PH01002928G0200 PH01000753G0720 PH01002418G0250 PH01000136G1510 PH01006081G0010 PH01006812G0030
PH01001521G0430 PH01000801G0690 PH01001705G0320 PH01005934G0020 PH01000297G0130 PH01000768G0680 PH01000144G1560 PH01004456G0090 PH01000311G1120 PH01000964G0510 PH01000104G0620 PH01001217G0390 PH01001174G0220 PH01000929G0560 PH01000698G0410 PH01001454G0440 PH01000013G2480 PH01000299G0600 PH01003284G0050 PH01000262G0240 PH01000436G0140 PH01000182G1270 PH01000470G0100 PH01004638G0100 PH01001580G0400
PH01000235G0370 PH01002169G0400 PH01000135G1340 PH01000359G0660 PH01002699G0150 PH01005660G0030 PH01000291G0150 PH01000145G0340 PH01000815G0010 PH01000746G0460 PH01002632G0060 PH01000413G0890 PH01000299G0740 PH01003380G0220 PH01000402G0530 PH01002364G0120 PH01000402G0340 PH01000246G0490 PH01000960G0320 PH01000247G0680 PH01005237G0060 PH01001542G0400 PH01000836G0340 PH01066214G0010 PH01000087G0720
PH01001031G0400 PH01006233G0050 PH01002151G0090 PH01000364G0410 PH01000519G0840 PH01002251G0030 PH01000051G0520 PH01000013G0130 PH01000716G0450 PH01019336G0010 PH01000825G0330 PH01003465G0070 PH01000306G0980 PH01044240G0010 PH01000259G0240 PH01000674G0570 PH01000465G0660 PH01001836G0130 PH01001896G0260 PH01000398G0100 PH01000258G1040 PH01001156G0580 PH01000828G0530 PH01001369G0050 PH01000165G0160
PH01002541G0030 PH01001527G0140 PH01002293G0110 PH01000036G1140 PH01001910G0040 PH01002988G0090 PH01000255G0130 PH01000770G0620 PH01001070G0240 PH01002902G0120 PH01000779G0210 PH01001171G0120 PH01000203G0890 PH01000145G1480 PH01000205G0600 PH01001829G0270 PH01001231G0470 PH01001096G0350 PH01000264G1160 PH01004112G0080 PH01001763G0240 PH01000015G2420 PH01000304G0650 PH01000002G3860 PH01000910G0680
PH01000639G0490 PH01003816G0080 PH01001872G0070 PH01001348G0480 PH01003941G0110 PH01000341G0380 PH01002168G0040 PH01001396G0290 PH01000999G0050 PH01000917G0280 PH01000448G0420 PH01003482G0160 PH01000104G0010 PH01000056G0630 PH01001237G0010 PH01000341G0890 PH01000000G2960 PH01001458G0010 PH01000451G0790 PH01000241G0450 PH01000576G0260 PH01000501G0660 PH01001047G0390 PH01001135G0640 PH01001688G0180
PH01000572G0830 PH01000414G0650 PH01002030G0300 PH01000304G0290 PH01000906G0070 PH01000110G0590 PH01000083G1190 PH01003184G0130 PH01000032G2010 PH01000263G0760 PH01000186G1120 PH01001401G0340 PH01001814G0130 PH01000069G0630 PH01001688G0410 PH01000824G0570 PH01000873G0070 PH01000807G0350 PH01000866G0040 PH01001902G0320 PH01000497G0760 PH01001216G0060 PH01000009G0890 PH01000892G0170 PH01000557G0530
PH01001274G0100 PH01000056G1110 PH01001233G0320 PH01003993G0100 PH01002314G0160 PH01002050G0200 PH01000269G1000 PH01000304G0620 PH01000978G0590 PH01001270G0140 PH01002118G0220 PH01005970G0060 PH01004948G0090 PH01001599G0330 PH01003083G0160 PH01000343G0220 PH01002357G0150 PH01000139G0970 PH01000810G0630 PH01003088G0100 PH01000093G1180 PH01000338G0170 PH01001338G0290 PH01000425G0160 PH01002908G0270
PH01003853G0030 PH01001168G0440 PH01000091G0950 PH01000669G0010 PH01002518G0100 PH01000499G0070 PH01005233G0120 PH01000019G1700 PH01000528G0420 PH01000652G0600 PH01000329G1010 PH01003559G0020 PH01003704G0250 PH01000050G1200 PH01000016G0830 PH01000190G1360 PH01001596G0160 PH01000245G0720 PH01000941G0150 PH01000057G0130 PH01000902G0510 PH01000481G0130 PH01000205G0530 PH01000522G0480 PH01004955G0040
PH01000393G0840 PH01002924G0010 PH01000174G0150 PH01005565G0050 PH01004004G0030 PH01002714G0180 PH01000337G0850 PH01002084G0160 PH01000006G0380 PH01002396G0100 PH01003497G0050 PH01000207G0720 PH01002663G0280 PH01005572G0060 PH01001134G0580 PH01000205G0080 PH01002103G0280 PH01000429G0330 PH01000069G0950 PH01002771G0320 PH01002754G0020 PH01000170G1070
